Axon guidance - Felis catus (domestic cat)
KEGG pathway fca04360
Organism: Felis catus (domestic cat) (Eukaryotes > Animals > Mammals > Carnivora)
Genes are placed on KEGG's reference pathway by orthology. The organism may not use every step.
Class: Organismal Systems > Development and regeneration

Axon guidance represents a key stage in the formation of neuronal network. Axons are guided by a variety of guidance factors, such as netrins, ephrins, Slits, and semaphorins. These guidance cues are read by growth cone receptors, and signal transduction pathways downstream of these receptors converge onto the Rho GTPases to elicit changes in cytoskeletal organization that determine which way the growth cone will turn.

[Interactions and regulation (reference wiring, genes placed by orthology)]
* NTNG1 binds LRRC4C.
* NTN1 activates DCC and the complex of DCC + UNC5C group (UNC5C, UNC5A, UNC5B, UNC5D).
* DCC activates PLCG1/PLCG2.
* DCC activates PTK2 by phosphorylation.
* DCC binds NCK1.
* NCK1 binds PAK1 group (PAK1, PAK2, PAK3, PAK4, PAK5, PAK6).
* PTK2 activates FYN and SRC.
* SRC activates RAC1/RAC2/RAC3 and CDC42/101082454 [CDC42].
* CDC42/101082454 [CDC42] activates PAK1 group and ABLIM1/ABLIM3/ABLIM2.
* RAC1/RAC2/RAC3 activates PAK1 group and ABLIM1/ABLIM3/ABLIM2.
* FYN activates RAC1/RAC2/RAC3 and CDC42/101082454 [CDC42].
* FYN inhibits RHOA.
* RHOA activates ROCK1/ROCK2.
* PLCG1/PLCG2 indirectly activates Calcium cation.
* Calcium cation activates PPP3CB group (PPP3CB, PPP3CC, PPP3CA, PPP3R1, PPP3R2).
* PPP3CB group activates NFATC2/NFATC3/NFATC4 by dephosphorylation.
* NTNG2 binds LRRC4.
* RGMA activates NEO1.
* NEO1 activates PTK2.
* NEO1 binds ARHGEF12.
* PTK2 indirectly activates RHOA.
* ROCK1/ROCK2 activates MYL5 group (MYL5, MYL9, 101085247 [MYL12], 101085837 [MYL12]) by phosphorylation.
* PTK2 activates DCC and UNC5C group by phosphorylation.
* UNC5C group binds PTPN11/101082222 [PTPN11].
* SRC activates DCC and UNC5C group by phosphorylation.
* EFNA5 group (EFNA5, EFNA1, EFNA3, EFNA4, EFNA2) activates RASA1, FYN and EPHA1 group (EPHA1, EPHA2, EPHA3, EPHA4, EPHA5, EPHA6, EPHA7, EPHA8).
* EPHA1 group activates ABL1, RASA1 and NGEF.
* NGEF activates RHOA.
* NGEF inhibits RAC1/RAC2/RAC3 and CDC42/101082454 [CDC42].
* RASA1 inhibits HRAS/KRAS/NRAS.
* HRAS/KRAS/NRAS indirectly activates MAPK1/MAPK3.
* ABL1 activates ENAH.
* EFNB3/EFNB2/EFNB1 activates NCK2 and EPHB1 group (EPHB1, EPHB2, EPHB3, EPHB4, EPHB6).
* EFNB3/EFNB2/EFNB1 binds RGS3.
* RGS3 inhibits GNAI2/GNAI1/GNAI3.
* NCK2 activates PTK2.
* EPHB1 group activates ABL1, RASA1 and NGEF.
* CXCL12 activates CXCR4.
* CXCR4 activates GNAI2/GNAI1/GNAI3.
* SLIT1 activates ROBO2 and ROBO1.
* ROBO1 activates SRGAP3/SRGAP1/SRGAP2 and the complex of NCK2 + PAK1 group.
* The complex of NCK2 + PAK1 group activates RAC1/RAC2/RAC3.
* SRGAP3/SRGAP1/SRGAP2 inhibits CDC42/101082454 [CDC42].
* ROBO2 activates SRGAP3/SRGAP1/SRGAP2 and the complex of NCK2 + PAK1 group.
* SLIT2 activates ROBO2 and ROBO1.
* ROBO3 inhibits ROBO1.
* ABL1 activates ENAH, ROBO2 and ROBO1 by phosphorylation.
* PAK1 group binds NCK2.
* SEMA3G group (SEMA3G, SEMA3F, SEMA3B, SEMA3C, SEMA3E, SEMA3A, SEMA3D) activates NRP1.
* L1CAM activates NRP1.
* FES activates PLXNA3 group (PLXNA3, PLXNA2, PLXNA1, PLXNA4) and the complex of DPYSL2 + DPYSL5 by phosphorylation.
* PLXNA3 group activates RAC1/RAC2/RAC3.
* PLXNA3 group binds RND1 and NRP1.
* PAK1 group activates LIMK1/LIMK2 by phosphorylation.
* LIMK1/LIMK2 inhibits CFL2/CFL1 by phosphorylation.
* RND1 inhibits RHOA.
* FYN activates PLXNA3 group and CDK5 by phosphorylation.
* CDK5 activates DPYSL2 by phosphorylation.
* RHOD inhibits RND1.
* RHOD binds PLXNA3 group.
* DPYSL5 binds DPYSL2.
* GSK3B activates DPYSL2 by phosphorylation.
* SEMA4A group (SEMA4A, SEMA4D, SEMA4F, SEMA4B, SEMA4C, SEMA4G) activates PLXNB1/PLXNB3/PLXNB2.
* PLXNB1/PLXNB3/PLXNB2 inhibits RAC1/RAC2/RAC3 and RRAS.
* PLXNB1/PLXNB3/PLXNB2 binds MET, RND1 and ARHGEF12.
* RRAS activates RHOA.
* RHOA indirectly activates RAF1.
* ARHGEF12 activates RHOA.
* RND1 activates RHOA.
* SEMA7A activates PLXNC1 and ITGB1.
* ITGB1 indirectly activates PTK2.
* PTK2 indirectly activates MAPK1/MAPK3.
* SHH activates PTCH1 and BOC.
* PTCH1 activates SMO.
* SMO activates PRKCA.
* SMO indirectly activates Calcium cation.
* Calcium cation activates PRKCA.
* PRKCA activates ILK by phosphorylation.
* BOC activates SMO.
* SMO indirectly activates FYN/SRC by phosphorylation.
* WNT5A/WNT5B activates FZD3 and RYK.
* RYK indirectly activates Calcium cation.
* Calcium cation activates CAMK2A group (CAMK2A, CAMK2G, CAMK2D, CAMK2B).
* FZD3 indirectly activates Calcium cation.
* WNT4 activates FZD3.
* FZD3 indirectly activates PIK3CB group (PIK3CB, PIK3CD, PIK3CA, PIK3R1, PIK3R3, PIK3R2).
* PIK3CB group indirectly activates PDPK1.
* PDPK1 indirectly activates the complex of PRKCZ + PARD6B/PARD6A/PARD6G + PARD3.
* The complex of PRKCZ + PARD6B/PARD6A/PARD6G + PARD3 inhibits GSK3B by phosphorylation.
* The complex of BMP7/111559734 [BMP7] + GDF7 activates the complex of BMPR1B + BMPR2.
* The complex of BMPR1B + BMPR2 activates LIMK1.
* LIMK1 inhibits CFL2/CFL1 by phosphorylation.
* TRPC1 group (TRPC1, TRPC3, TRPC4, TRPC5, TRPC6) activates BMPR2.
* PPP3CB group activates SSH2/SSH3/SSH1.
* SSH2/SSH3/SSH1 activates CFL2/CFL1 by dephosphorylation.
* PARD3 binds the complex of PRKCZ + PARD6B/PARD6A/PARD6G.

[Genes]
* WNT4 (101095185): protein Wnt-4 isoform X1 [K00408]
* WNT5A (101080694): protein Wnt-5a isoform X1 [K00444]
* WNT5B (101085809): protein Wnt-5b [K00444]
* PIK3CB (101091892): LOW QUALITY PROTEIN: phosphatidylinositol 4,5-bisphosphate 3-kinase catalytic subunit beta isoform [K00922; EC 2.7.1.153]
* PIK3CD (101094274): phosphatidylinositol 4,5-bisphosphate 3-kinase catalytic subunit delta isoform isoform X1 [K00922; EC 2.7.1.153]
* PIK3CA (101097413): phosphatidylinositol 4,5-bisphosphate 3-kinase catalytic subunit alpha isoform [K00922; EC 2.7.1.153]
* PLCG1 (101092925): 1-phosphatidylinositol 4,5-bisphosphate phosphodiesterase gamma-1 isoform X1 [K01116; EC 3.1.4.11]
* CDK5 (101097226): cyclin-dependent-like kinase 5 [K02090; EC 2.7.11.22]
* FZD3 (101095250): frizzled-3 isoform X1 [K02329]
* PIK3R1 (100271864): phosphatidylinositol 3-kinase regulatory subunit alpha isoform X3 [K02649]
* PIK3R3 (101093286): phosphatidylinositol 3-kinase regulatory subunit gamma isoform X1 [K02649]
* PIK3R2 (101093586): phosphatidylinositol 3-kinase regulatory subunit beta [K02649]
* PRKCA (101086433): protein kinase C alpha type isoform X1 [K02677; EC 2.7.11.13]
* HRAS (751103): GTPase HRas isoform X1 [K02833]
* GSK3B (101081660): glycogen synthase kinase-3 beta isoform X2 [K03083; EC 2.7.11.26]
* CXCR4 (493676): C-X-C chemokine receptor type 4 [K04189]
* PARD3 (101100223): partitioning defective 3 homolog isoform X1 [K04237]
* PPP3CB (101086926): serine/threonine-protein phosphatase 2B catalytic subunit beta isoform isoform X1 [K04348; EC 3.1.3.16]
* PPP3CC (101093097): serine/threonine-protein phosphatase 2B catalytic subunit gamma isoform isoform X2 [K04348; EC 3.1.3.16]
* PPP3CA (101097144): serine/threonine-protein phosphatase 2B catalytic subunit alpha isoform isoform X1 [K04348; EC 3.1.3.16]
* RASA1 (101095151): ras GTPase-activating protein 1 [K04352]
* RAF1 (101096047): RAF proto-oncogene serine/threonine-protein kinase isoform X2 [K04366; EC 2.7.11.1]
* MAPK1 (101087614): mitogen-activated protein kinase 1 [K04371; EC 2.7.11.24]
* MAPK3 (101087958): mitogen-activated protein kinase 3 [K04371; EC 2.7.11.24]
* RAC1 (101101277): ras-related C3 botulinum toxin substrate 1 isoform X1 [K04392]
* 101082454: cell division control protein 42 homolog [K04393]
* CDC42 (101094772): cell division control protein 42 homolog isoform X1 [K04393]
* PAK1 (101087171): serine/threonine-protein kinase PAK 1 [K04409; EC 2.7.11.1]
* PAK2 (101082845): serine/threonine-protein kinase PAK 2 [K04410; EC 2.7.11.1]
* RHOA (101084011): transforming protein RhoA [K04513]
* ROCK1 (101092552): rho-associated protein kinase 1 isoform X1 [K04514; EC 2.7.11.39]
* CAMK2A (101084342): calcium/calmodulin-dependent protein kinase type II subunit alpha isoform X1 [K04515; EC 2.7.11.17]
* CAMK2G (101098090): calcium/calmodulin-dependent protein kinase type II subunit gamma isoform X16 [K04515; EC 2.7.11.17]
* CAMK2D (101098221): calcium/calmodulin-dependent protein kinase type II subunit delta isoform X5 [K04515; EC 2.7.11.17]
* CAMK2B (101098615): calcium/calmodulin-dependent protein kinase type II subunit beta isoform X1 [K04515; EC 2.7.11.17]
* GNAI2 (101089679): guanine nucleotide-binding protein G(i) subunit alpha-2 [K04630]
* GNAI1 (101092837): guanine nucleotide-binding protein G(i) subunit alpha-1 isoform X1 [K04630]
* GNAI3 (101100320): guanine nucleotide-binding protein G(k) subunit alpha [K04630]
* BMPR2 (101096338): bone morphogenetic protein receptor type-2 [K04671; EC 2.7.11.30]
* TRPC1 (101096835): short transient receptor potential channel 1 isoform X3 [K04964]
* TRPC3 (101087919): short transient receptor potential channel 3 isoform X1 [K04966]
* TRPC4 (101087035): short transient receptor potential channel 4 isoform X1 [K04967]
* TRPC5 (101096211): short transient receptor potential channel 5 [K04968]
* TRPC6 (101082685): short transient receptor potential channel 6 isoform X2 [K04969]
* MET (493669): hepatocyte growth factor receptor precursor [K05099; EC 2.7.10.1]
* EPHA1 (101100200): Eph receptor A1 [K05102; EC 2.7.10.1]
* EPHA2 (101085481): LOW QUALITY PROTEIN: ephrin type-A receptor 2 [K05103; EC 2.7.10.1]
* EPHA3 (101085310): Eph receptor A3 [K05104; EC 2.7.10.1]
* EPHA4 (101081155): Eph receptor A4 [K05105; EC 2.7.10.1]
* EPHA5 (101080281): Eph receptor A5 [K05106; EC 2.7.10.1]
* EPHA6 (101087597): Eph receptor A6 [K05107; EC 2.7.10.1]
* EPHA7 (101100306): EphA7 [K05108; EC 2.7.10.1]
* EPHA8 (101095669): Eph receptor A8 [K05109; EC 2.7.10.1]
* EPHB1 (101086086): Eph receptor B1 [K05110; EC 2.7.10.1]
* EPHB2 (101095030): Eph receptor B2 [K05111; EC 2.7.10.1]
* EPHB3 (101094200): Eph receptor B3 [K05112; EC 2.7.10.1]
* EPHB4 (101094226): Eph receptor B4 [K05113; EC 2.7.10.1]
* EPHB6 (101085965): Eph receptor B6 [K05114; EC 2.7.10.1]
* RYK (101086838): tyrosine-protein kinase RYK isoform X1 [K05128; EC 2.7.10.1]
* EFNA5 (101085951): ephrin-A5 isoform X1 [K05462]
* EFNA1 (101094570): ephrin-A1 isoform X1 [K05462]
* EFNA3 (101094822): ephrin-A3 [K05462]
* EFNA4 (101095077): ephrin-A4 isoform X1 [K05462]
* EFNA2 (111557556): ephrin-A2 [K05462]
* EFNB3 (100135768): ephrin-B [K05463]
* EFNB2 (100135769): ephrin-B [K05463]
* EFNB1 (101082804): ephrin-B [K05463]
* FYN (101085720): tyrosine-protein kinase Fyn isoform X1 [K05703; EC 2.7.10.2]
* SRC (101100378): proto-oncogene tyrosine-protein kinase Src isoform X3 [K05704; EC 2.7.10.2]
* ITGB1 (751821): integrin beta-1 precursor [K05719]
* PTK2 (101095952): focal adhesion kinase 1 isoform X1 [K05725; EC 2.7.10.2]
* PAK3 (101092248): serine/threonine-protein kinase PAK 3 isoform X1 [K05733; EC 2.7.11.1]
* PAK4 (101098348): serine/threonine-protein kinase PAK 4 isoform X1 [K05734; EC 2.7.11.1]
* PAK6 (101091201): serine/threonine-protein kinase PAK 6 isoform X2 [K05735; EC 2.7.11.1]
* PAK5 (101091011): serine/threonine-protein kinase PAK 5 [K05736; EC 2.7.11.1]
* LIMK1 (101097861): LIM domain kinase 1 isoform X1 [K05743; EC 2.7.11.1]
* LIMK2 (101096766): LIM domain kinase 2 isoform X2 [K05744; EC 2.7.11.1]
* ENAH (101085263): protein enabled homolog isoform X1 [K05746]
* CFL2 (101083089): cofilin-2 [K05765]
* CFL1 (101100251): cofilin-1 isoform X2 [K05765]
* SSH2 (101083045): protein phosphatase slingshot [K05766; EC 3.1.3.16, 3.1.3.48]
* SSH3 (101091048): protein phosphatase slingshot [K05766; EC 3.1.3.16, 3.1.3.48]
* SSH1 (101094543): protein phosphatase slingshot [K05766; EC 3.1.3.16, 3.1.3.48]
* PLCG2 (101080675): 1-phosphatidylinositol 4,5-bisphosphate phosphodiesterase gamma-2 [K05859; EC 3.1.4.11]
* PARD6B (101081032): partitioning defective 6 homolog beta [K06093]
* PARD6A (101101605): partitioning defective 6 homolog alpha isoform X1 [K06093]
* PARD6G (105261071): partitioning defective 6 homolog gamma [K06093]
* PTCH1 (101085077): protein patched homolog 1 isoform X4 [K06225]
* SMO (101087567): smoothened homolog [K06226]
* PPP3R1 (101090344): calcineurin subunit B type 1 isoform X2 [K06268]
* PPP3R2 (101097765): calcineurin subunit B type 2 [K06268]
* ILK (101092790): integrin-linked protein kinase isoform X1 [K06272; EC 2.7.11.1]
* PDPK1 (101101686): 3-phosphoinositide-dependent protein kinase 1 isoform X2 [K06276; EC 2.7.11.1]
* SEMA4A (101084161): semaphorin-4A isoform X1 [K06521]
* SEMA4D (101086261): semaphorin-4D isoform X1 [K06521]
* SEMA4F (101088923): semaphorin-4F isoform X1 [K06521]
* SEMA4B (101089108): semaphorin-4B [K06521]
* SEMA4C (101091276): semaphorin-4C [K06521]
* SEMA4G (101093464): semaphorin-4G [K06521]
* SEMA7A (101088844): semaphorin-7A [K06529]
* L1CAM (101088733): neural cell adhesion molecule L1 isoform X1 [K06550]
* PLXNC1 (101090275): plexin-C1 isoform X1 [K06572]
* ABL1 (101087622): tyrosine-protein kinase ABL1 isoform X1 [K06619; EC 2.7.10.2]
* NRP1 (101094027): neuropilin-1 isoform X2 [K06724]
* ROBO1 (101093131): roundabout, axon guidance receptor 1 [K06753]
* ROBO2 (101096340): roundabout, axon guidance receptor 2 [K06754]
* ROBO3 (101084731): roundabout, axon guidance receptor 3 [K06755]
* DCC (101098832): netrin receptor DCC isoform X1 [K06765]
* NEO1 (101090620): neogenin isoform X1 [K06766]
* PLXNA3 (101084942): plexin A [K06820]
* PLXNA2 (101089322): plexin A [K06820]
* PLXNA1 (101090680): plexin A [K06820]
* PLXNA4 (101092016): plexin A [K06820]
* PLXNB1 (101087385): plexin B [K06821]
* PLXNB3 (101088472): plexin B [K06821]
* PLXNB2 (101099059): plexin B [K06821]
* SLIT1 (101098258): slit homolog 1 protein isoform X1 [K06838]
* SLIT2 (101084791): slit homolog 2 protein isoform X1 [K06839]
* SEMA3G (101082730): semaphorin 3 [K06840]
* SEMA3F (101091515): semaphorin 3 [K06840]
* SEMA3B (101092422): semaphorin 3 [K06840]
* SEMA3C (101094086): semaphorin 3 [K06840]
* SEMA3E (101094581): semaphorin 3 [K06840]
* SEMA3A (101094836): semaphorin 3 [K06840]
* SEMA3D (101095091): semaphorin 3 [K06840]
* SEMA5B (101092390): semaphorin 5 [K06841]
* SEMA5A (101098118): semaphorin 5 [K06841]
* SEMA6B (101082379): semaphorin 6 [K06842]
* SEMA6C (101083785): semaphorin 6 [K06842]
* SEMA6A (101091339): semaphorin 6 [K06842]
* SEMA6D (101100893): semaphorin 6 [K06842]
* NTN1 (101082606): netrin-1 [K06843]
* NTN3 (101080678): netrin 3 [K06844]
* NTN4 (101091542): netrin 4 [K06845]
* SLIT3 (101099274): slit homolog 3 protein [K06850]
* 101082222: tyrosine-protein phosphatase non-receptor type 11 [K07293; EC 3.1.3.48]
* PTPN11 (101085500): tyrosine-protein phosphatase non-receptor type 11 isoform X1 [K07293; EC 3.1.3.48]
* NCK1 (101094695): cytoplasmic protein NCK1 isoform X1 [K07365]
* ABLIM1 (101082187): actin-binding LIM protein [K07520]
* ABLIM3 (101086700): actin-binding LIM protein [K07520]
* ABLIM2 (101089513): actin-binding LIM protein [K07520]
* UNC5C (101081887): netrin receptor unc-5 [K07521]
* UNC5A (101087901): netrin receptor unc-5 [K07521]
* UNC5B (101101167): netrin receptor unc-5 [K07521]
* UNC5D (101101462): netrin receptor unc-5 [K07521]
* NTNG1 (101094117): netrin-G1 isoform X7 [K07522]
* LRRC4C (101097020): leucine-rich repeat-containing protein 4C [K07523]
* RGS3 (101097523): regulator of G-protein signalling 3 [K07524]
* NGEF (101100242): ephexin-1 isoform X2 [K07525]
* SRGAP3 (101082220): SLIT-ROBO Rho GTPase-activating protein 3 isoform X3 [K07526]
* SRGAP1 (101086661): SLIT-ROBO Rho GTPase-activating protein 1 isoform X1 [K07526]
* SRGAP2 (101089234): SLIT-ROBO Rho GTPase-activating protein 2 isoform X3 [K07526]
* FES (101100568): tyrosine-protein kinase Fes\/Fps isoform X1 [K07527; EC 2.7.10.2]
* DPYSL2 (554340): dihydropyrimidinase-related protein 2 isoform X1 [K07528]
* DPYSL5 (101082052): dihydropyrimidinase-related protein 5 isoform X1 [K07529]
* RHOD (101100837): rho-related GTP-binding protein RhoD [K07530]
* RND1 (101092619): rho-related GTP-binding protein Rho6 [K07531]
* ARHGEF12 (101085657): rho guanine nucleotide exchange factor 12 isoform X1 [K07532]
* KRAS (751104): GTPase KRas [K07827]
* NRAS (751105): GTPase NRas [K07828]
* RRAS (101096187): ras-related protein R-Ras isoform X1 [K07829]
* RAC2 (101096744): ras-related C3 botulinum toxin substrate 2 isoform X1 [K07860]
* RAC3 (101080496): ras-related C3 botulinum toxin substrate 3 isoform X1 [K07861]
* CXCL12 (493806): stromal cell-derived factor 1 precursor [K10031]
* SHH (111557492): sonic hedgehog protein [K11988]
* MYL5 (493974): myosin light chain 5 [K12753]
* MYL9 (101097882): myosin regulatory light polypeptide 9 isoform X1 [K12755]
* 101085247: myosin regulatory light chain 12B [K12757]
* 101085837: myosin regulatory light polypeptide 9 isoform X2 [K12757]
* BMPR1B (101082489): bone morphogenetic protein receptor type-1B isoform X3 [K13578; EC 2.7.11.30]
* LRRC4 (101100118): leucine-rich repeat-containing protein 4 [K16351]
* NTNG2 (101099758): netrin-G2 isoform X1 [K16359]
* BMP7 (101094168): LOW QUALITY PROTEIN: bone morphogenetic protein 7 [K16621]
* 111559734: bone morphogenetic protein 7-like [K16621]
* NFATC2 (101080520): nuclear factor of activated T-cells, cytoplasmic 2 isoform X1 [K17332]
* NFATC3 (101083728): nuclear factor of activated T-cells, cytoplasmic 3 isoform X1 [K17333]
* NFATC4 (101098235): nuclear factor of activated T-cells, cytoplasmic 4 [K17334]
* ROCK2 (101094501): rho-associated protein kinase 2 isoform X1 [K17388; EC 2.7.11.39]
* PRKCZ (101087851): protein kinase C zeta type isoform X2 [K18952; EC 2.7.11.13]
* NCK2 (101099871): cytoplasmic protein NCK2 [K19862]
* GDF7 (111559870): growth/differentiation factor 7 [K20013]
* BOC (101089887): brother of CDO [K20020]
* RGMA (101096571): repulsive guidance molecule A [K23096]
